Amine Oxidase reactions

Organism: Drosophila melanogaster
Source: Reactome R-DME-140179; GO: xenobiotic metabolic process (GO:0006805)

Inferred computationally, by protein orthology, from the curated human pathway; names of forms and residue numbers follow that pathway's proteins.

Evidence (PubMed): 6206782, 9443166, 11468017

Part of: Phase I - Functionalization of compounds
Child pathways:
- PAOs oxidise polyamines to amines

Members (sub-pathways included) (6): CG10561, CG5653, CG6034, CG7460, CG7737, CG8032